Organism: Spirodela polyrhiza
Source: MapMan bin assignment (PLAZA 5.0)

Genes assigned to this bin (1):
- Spipo4G0095100

MapMan bin: Photosynthesis > photophosphorylation > photosystem I > PS-I complex > component PsaN
Identifier: 1.1.4.2.14
Parent bin: Photosynthesis > photophosphorylation > photosystem I > PS-I complex
